MapMan bin: Protein homeostasis > protein repair
Species: Glycine max
Database: MapMan bin assignment (PLAZA 5.0)
Identifier: 19.5
Parent bin: Protein homeostasis
Child terms with annotated genes: Protein homeostasis > protein repair > protein-L-isoaspartate methyltransferase (4)

Protein homeostasis > protein repair > protein-L-isoaspartate methyltransferase (4):
Glyma.17G125800, LOC100810913, LOC100527082, Glyma.06G175300
